Riboflavin biosynthesis in Glaciibacter psychrotolerans

Class: Cofactor biosynthesis. Proteins placed by automatic annotation (unreviewed entries).

Sub-pathway: 2-hydroxy-3-oxobutyl phosphate from D-ribulose 5-phosphate
Step 1 of 1: 3,4-dihydroxy-2-butanone-4-phosphate synthase (EC 4.1.99.12); GTP cyclohydrolase II (EC 3.5.4.25). Genes: ribA (HNR05_002110, A0A7Z0EER4)
  D-ribulose 5-phosphate = (2S)-2-hydroxy-3-oxobutyl phosphate + formate + H(+) [RHEA:18457]
  GTP + 4 H2O = 2,5-diamino-6-hydroxy-4-(5-phosphoribosylamino)-pyrimidine + formate + 2 phosphate + 3 H(+) [RHEA:23704]

Sub-pathway: 5-amino-6-(D-ribitylamino)uracil from GTP
Step 2 of 4: diaminohydroxyphosphoribosylaminopyrimidine deaminase (EC 3.5.4.26); 5-amino-6-(5-phosphoribosylamino)uracil reductase (EC 1.1.1.193). Genes: HNR05_002108 (A0A7Z0J6A4)
  2,5-diamino-6-hydroxy-4-(5-phosphoribosylamino)-pyrimidine + H2O + H(+) = 5-amino-6-(5-phospho-D-ribosylamino)uracil + NH4(+) [RHEA:21868]
  5-amino-6-(5-phospho-D-ribitylamino)uracil + NADP(+) = 5-amino-6-(5-phospho-D-ribosylamino)uracil + NADPH + H(+) [RHEA:17845]

Sub-pathway: riboflavin from 2-hydroxy-3-oxobutyl phosphate and 5-amino-6-(D-ribitylamino)uracil
Step 1 of 2: 6,7-dimethyl-8-ribityllumazine synthase (EC 2.5.1.78). Genes: ribH (HNR05_002111, A0A7Z0EFK3)
  (2S)-2-hydroxy-3-oxobutyl phosphate + 5-amino-6-(D-ribitylamino)uracil = 6,7-dimethyl-8-(1-D-ribityl)lumazine + phosphate + 2 H2O + H(+) [RHEA:26152]
